One subsystem of Gut microbiome atlas model msp_0669, a genome-scale metabolic model of unclassified Ruminococcaceae (metagenomic species pangenome msp_0669): 7 reactions.
The model file names no subsystems; reactions are grouped by the subsystem or pathway that their identifiers have in BiGG, VMH, KEGG or MetaCyc, so a group may be only a fragment of its pathway.

- NAD + CoA + Butanal -> NADH + H+ + Butyryl-CoA in the cytosol. butyraldehyde:NAD+ oxidoreductase (CoA-acetylating) (EC 1.2.1.10, 1.2.1.57), no gene assigned.
- Acetate + Butyryl-CoA -> Acetyl-CoA + Butyrate in the cytosol. Butanoyl-CoA:acetate CoA-transferase (EC 2.8.3.8), no gene assigned.
- Acetyl-CoA + 4-Hydroxybutanoate <-> Acetate + 4-Hydroxybutyryl-CoA in the cytosol. acetyl-CoA: 4-hydroxybutanoate CoA transferase (EC 2.8.3.-), no gene assigned.
- 4-Hydroxybutyryl-CoA <-> H2O + 3-Butenoyl-CoA in the cytosol. 4-hydroxybutyryl-CoA dehydratase (EC 4.2.1.120), no gene assigned.
- 3-Butenoyl-CoA <-> Crotonyl-CoA in the cytosol. Vinylacetyl-CoA delta3-delta2-isomerase (EC 5.3.3.3), no gene assigned.
- NADH + H+ + 4-Oxobutanoate -> NAD + 4-Hydroxybutanoate in the cytosol. 4-Hydroxybutanoate:NAD+ oxidoreductase (EC 1.1.1.61), no gene assigned.
- H2O + NAD + 3-Butyn-1-al -> NADH + 2 H+ + 3-Butynoate in the cytosol. 3-Butyn-1-al:NAD+ oxidoreductase (EC 1.2.1.3), no gene assigned.

Subsystem: Butanoate metabolism